Chlorocyclohexane and chlorobenzene degradation in Paenibacillus oralis
Subsystem of 2490856.3 (emmamglass/ProbioticsAndWomensHealth), a genome-scale metabolic model of Paenibacillus oralis. It holds 12 reactions and 7 genes.
The model file names no subsystems; reactions are grouped by the subsystem or pathway that their identifiers have in BiGG, VMH, KEGG or MetaCyc, so a group may be only a fragment of its pathway.
Identifiers like plw:D5F53_11500 are KEGG genes, often of other species, which seem to stand in for this genome's matching genes.

1. Chloroacetic acid halidohydrolase, EC 3.8.1.2, 3.8.1.3
   Chloroacetic acid + H2O <-> Cl- + H+ + Glycolate  (cytosol)
   Genes: plw:D5F53_11500 or tba:TERMP_01225

2. LINB2-RXN, EC 3.8.1.5
   2,4,5-Trichloro-2,5-cyclohexadiene-1-ol + H2O <-> 2,5-Dichloro-2,5-cyclohexadiene-1,4-diol + H+ + Cl-  (cytosol)
   Genes: dia:Dtpsy_1592

3. 1,3,4,6-Tetrachloro-1,4-cyclohexadiene chlorohydrolase, EC 3.8.1.5
   1,3,4,6-Tetrachloro-1,4-cyclohexadiene + H2O <-> H+ + Cl- + 2,4,5-Trichloro-2,5-cyclohexadiene-1-ol  (cytosol)
   Genes: dia:Dtpsy_1592

4. beta-hexachlorocyclohexane halidohydrolase, EC 3.8.1.5
   beta-BHC + H2O <-> beta-2,3,4,5,6-Pentachlorocyclohexanol + H+ + Cl-  (cytosol)
   Genes: dia:Dtpsy_1592

5. beta-2,3,4,5,6-Pentachlorocyclohexanol halidohydrolase, EC 3.8.1.5
   H2O + beta-2,3,4,5,6-Pentachlorocyclohexanol <-> beta-2,3,5,6-Tetrachloro-1,4-cyclohexanediol + H+ + Cl-  (cytosol)
   Genes: dia:Dtpsy_1592

6. rxn03691, EC 5.5.1.1
   3-Chloro-cis,cis-muconate + H+ <-> Protoanemonin + CO2 + Cl-  (cytosol)
   Genes: pdx:Psed_0821

7. Protoanemonin lactonohydrolase, EC 3.1.1.45
   Protoanemonin + H2O <-> cis-Acetylacrylate + H+  (cytosol)
   Genes: llu:AKJ09_01258 or agv:OJF2_09850

8. rxn03706, EC 1.13.11.2
   4-Chlorocatechol + O2 -> 5-Chloro-2-hydroxymuconic semialdehyde + H+  (cytosol)
   Genes: plut:EI981_11810

9. 4-carboxymethylenebut-2-en-4-olide lactonohydrolase, EC 3.1.1.45
   trans-4-Carboxymethylenebut-2-en-4-olide + H2O <-> Maleylacetate + H+  (cytosol)
   Genes: llu:AKJ09_01258 or agv:OJF2_09850

10. 4-Carboxymethylenebut-2-en-4-olide lactonohydrolase, EC 3.1.1.45
   4-Carboxymethylenebut-2-en-4-olide + H2O <-> H+ + Maleylacetate  (cytosol)
   Genes: llu:AKJ09_01258 or agv:OJF2_09850

11. 4-carboxymethylenebut-2-en-4-olide lactonohydrolase, EC 3.1.1.45
   2,5-Dichloro-carboxymethylenebut-2-en-4-olide + H2O -> 2,5-Dichloro-4-oxohex-2-enedioate + H+  (cytosol)
   Genes: llu:AKJ09_01258 or agv:OJF2_09850

12. 2,3,5-trichlorodienelactone lactonohydrolase, EC 3.1.1.45
   2,3,5-Trichlorodienelactone + H2O -> 2,3,5-Trichloromaleylacetate + H+  (cytosol)
   Genes: llu:AKJ09_01258 or agv:OJF2_09850